Organism: Zea mays
Source: MapMan bin assignment (PLAZA 5.0)

Genes assigned to this bin (2):
- LOC100284791 (ABC-type transport system involved in resistance to organic solvents, periplasmic component)
- LOC100285575 (ABC-type transport system involved in resistance to organic solvents, periplasmic component)

MapMan bin: Lipid metabolism > lipid trafficking > endoplasmic reticulum-plastid lipid transfer > TGD lipid importer complex > substrate binding component TGD2
Identifier: 5.8.2.2.2
Parent bin: Lipid metabolism > lipid trafficking > endoplasmic reticulum-plastid lipid transfer > TGD lipid importer complex
